# Amino sugar and nucleotide sugar metabolism - Suicoccus acidiformans
KEGG pathway abae00520
Organism: Suicoccus acidiformans (Prokaryotes > Bacteria > Bacilli > Suicoccus)
Derived from the reference map by orthology, which does not show that the pathway is active here.
Class: Metabolism > Glycan biosynthesis and metabolism

UDP-MurNAc biosynthesis, Fru-6P => UDP-MurNAc (module M00995, complete in this genome):
1. D-Fructose 6-phosphate => D-Glucosamine 6-phosphate. L-Glutamine + D-Fructose 6-phosphate <=> L-Glutamate + D-Glucosamine 6-phosphate (R00768, EC 2.6.1.16). Catalysed by glutamine---fructose-6-phosphate transaminase (isomerizing): glmS (CL176_04525).
2. D-Glucosamine 6-phosphate <=> alpha-D-Glucosamine 1-phosphate. alpha-D-Glucosamine 1-phosphate <=> D-Glucosamine 6-phosphate (R02060, EC 5.4.2.10). Catalysed by phosphoglucosamine mutase: CL176_11760.
3. alpha-D-Glucosamine 1-phosphate => N-Acetyl-alpha-D-glucosamine 1-phosphate. Acetyl-CoA + alpha-D-Glucosamine 1-phosphate <=> CoA + N-Acetyl-alpha-D-glucosamine 1-phosphate (R05332, EC 2.3.1.157). Catalysed by bifunctional UDP-N-acetylglucosamine pyrophosphorylase / glucosamine-1-phosphate N-acetyltransferase: glmU (CL176_11610).
4. N-Acetyl-alpha-D-glucosamine 1-phosphate => UDP-N-acetyl-alpha-D-glucosamine. UTP + N-Acetyl-alpha-D-glucosamine 1-phosphate <=> Diphosphate + UDP-N-acetyl-alpha-D-glucosamine (R00416, EC 2.7.7.23). Catalysed by bifunctional UDP-N-acetylglucosamine pyrophosphorylase / glucosamine-1-phosphate N-acetyltransferase: glmU.
5. UDP-N-acetyl-alpha-D-glucosamine => UDP-N-acetyl-3-(1-carboxyvinyl)-D-glucosamine. Phosphoenolpyruvate + UDP-N-acetyl-alpha-D-glucosamine <=> UDP-N-acetyl-3-(1-carboxyvinyl)-D-glucosamine + Orthophosphate (R00660, EC 2.5.1.7). Catalysed by UDP-N-acetylglucosamine 1-carboxyvinyltransferase: CL176_00505, murA (CL176_08205).
6. UDP-N-acetyl-3-(1-carboxyvinyl)-D-glucosamine => UDP-N-acetylmuramate. UDP-N-acetylmuramate + NAD+ <=> UDP-N-acetyl-3-(1-carboxyvinyl)-D-glucosamine + NADH + H+ (R03191, EC 1.3.1.98). Catalysed by UDP-N-acetylmuramate dehydrogenase: CL176_10795. Alternatively: UDP-N-acetylmuramate + NADP+ <=> UDP-N-acetyl-3-(1-carboxyvinyl)-D-glucosamine + NADPH + H+ (R03192, EC 1.3.1.98). Catalysed by UDP-N-acetylmuramate dehydrogenase: CL176_10795.

UDP-Glc biosynthesis, Glc => UDP-Glc (module M00549, complete in this genome):
1. alpha-D-Glucose => alpha-D-Glucose 6-phosphate. ATP + alpha-D-Glucose <=> ADP + alpha-D-Glucose 6-phosphate (R01786, EC 2.7.1.2). Catalysed by glucokinase: CL176_07685.
2. alpha-D-Glucose 6-phosphate <=> D-Glucose 1-phosphate. D-Glucose 1-phosphate <=> alpha-D-Glucose 6-phosphate (R00959, EC 5.4.2.2). Catalysed by phosphoglucomutase: CL176_11430.
3. D-Glucose 1-phosphate <=> UDP-glucose. UTP + D-Glucose 1-phosphate <=> Diphosphate + UDP-glucose (R00289, EC 2.7.7.9). Catalysed by UTP--glucose-1-phosphate uridylyltransferase: galU (CL176_04750), CL176_04755.

UDP-Gal biosynthesis, Gal => UDP-Gal (module M00554, complete in this genome):
1. alpha-D-Galactose => alpha-D-Galactose 1-phosphate. ATP + alpha-D-Galactose <=> ADP + alpha-D-Galactose 1-phosphate (R01092, EC 2.7.1.6). Catalysed by galactokinase: CL176_09340, CL176_09400.
2. alpha-D-Galactose 1-phosphate <=> UDP-alpha-D-galactose. UDP-glucose + alpha-D-Galactose 1-phosphate <=> D-Glucose 1-phosphate + UDP-alpha-D-galactose (R00955, EC 2.7.7.12). Catalysed by UDPglucose--hexose-1-phosphate uridylyltransferase: galT (CL176_09345).

Further reactions:
  UDP-glucose => UDP-glucuronate. UDP-glucose + H2O + 2 NAD+ <=> UDP-glucuronate + 2 NADH + 2 H+ (R00286, EC 1.1.1.22). Catalysed by UDPglucose 6-dehydrogenase: CL176_00960.
  D-Fructose 6-phosphate <=> D-Mannose 6-phosphate. D-Mannose 6-phosphate <=> D-Fructose 6-phosphate (R00772, EC 5.3.1.8). Catalysed by mannose-6-phosphate isomerase: manA (CL176_07105).
  UDP-glucose <=> UDP-alpha-D-galactose (R00291, EC 5.1.3.2). Catalysed by UDP-glucose 4-epimerase: galE (CL176_01680), galE (CL176_09350), galE (CL176_09390).
  D-Glucosamine 6-phosphate => D-Fructose 6-phosphate. D-Glucosamine 6-phosphate + H2O <=> D-Fructose 6-phosphate + Ammonia (R00765, EC 3.5.99.6). Catalysed by glucosamine-6-phosphate deaminase: CL176_11750.
  N-Acetyl-D-glucosamine 6-phosphate => D-Glucosamine 6-phosphate. N-Acetyl-D-glucosamine 6-phosphate + H2O <=> D-Glucosamine 6-phosphate + Acetate (R02059, EC 3.5.1.25). Catalysed by N-acetylglucosamine-6-phosphate deacetylase: nagA (CL176_10500).
  N-Acetyl-D-glucosamine => N-Acetyl-D-glucosamine 6-phosphate. Protein N(pi)-phospho-L-histidine + N-Acetyl-D-glucosamine <=> Protein histidine + N-Acetyl-D-glucosamine 6-phosphate (R05199, EC 2.7.1.193). Catalysed by sugar PTS system EIIA component: CL176_06725, CL176_03850; N-acetylglucosamine PTS system EIICBA or EIICB component: CL176_10485.
  N-Acetylmuramate => N-Acetylmuramic acid 6-phosphate. N-Acetylmuramate + Protein N(pi)-phospho-L-histidine <=> N-Acetylmuramic acid 6-phosphate + Protein histidine (R08559, EC 2.7.1.192). Catalysed by sugar PTS system EIIA component: CL176_06725, CL176_03850.
  alpha-D-Glucose 6-phosphate <=> beta-D-Fructose 6-phosphate (R02740, EC 5.3.1.9). Catalysed by glucose-6-phosphate isomerase: CL176_03980.
  alpha-D-Glucose 6-phosphate <=> D-Fructose 6-phosphate (R13199, EC 5.3.1.9). Catalysed by glucose-6-phosphate isomerase: CL176_03980.
  D-Glucose 1-phosphate <=> ADP-glucose. ATP + D-Glucose 1-phosphate <=> Diphosphate + ADP-glucose (R00948, EC 2.7.7.27). Catalysed by glucose-1-phosphate adenylyltransferase: glgD (CL176_08385), CL176_08390.
  D-Mannose => D-Mannose 6-phosphate. Protein N(pi)-phospho-L-histidine + D-Mannose <=> Protein histidine + D-Mannose 6-phosphate (R02630, EC 2.7.1.191). Catalysed by mannose PTS system EIIA component: CL176_01990; mannose PTS system EIIAB component: CL176_08740; mannose PTS system EIID component: CL176_01975.
  D-Fructose => D-Fructose 6-phosphate. ATP + D-Fructose <=> ADP + D-Fructose 6-phosphate (R00760, EC 2.7.1.4). Catalysed by fructokinase: CL176_06765.
  D-Glucose => alpha-D-Glucose 6-phosphate. Protein N(pi)-phospho-L-histidine + D-Glucose <=> Protein histidine + alpha-D-Glucose 6-phosphate (R02738, EC 2.7.1.199). Catalysed by sugar PTS system EIIA component: CL176_06725, CL176_03850; glucose PTS system EIICBA or EIICB component: CL176_05795.

Other genes on the map:
  CL176_00865: UDP-N-acetyl-D-galactosamine dehydrogenase [K02474; EC 1.1.1.136, 1.1.1.-]

Modules complete in this genome:
  UDP-Glc biosynthesis, Glc => UDP-Glc (M00549)
  UDP-Gal biosynthesis, Gal => UDP-Gal (M00554)
  UDP-GlcNAc biosynthesis, prokaryotes, Fru-6P => UDP-GlcNAc (M00909)
  UDP-MurNAc biosynthesis, Fru-6P => UDP-MurNAc (M00995)
